A KEGG organism pathway
Organism: Jatropha curcas (Barbados nut) (Eukaryotes > Plants > Eudicots > Spurge family)
The steps and any description are KEGG's general ones. This genome's genes are matched to them by orthology.

Genes:
  105636692: casein kinase II subunit beta-2 isoform X1 [K03115]
  105630870: casein kinase II subunit alpha-2 [K03097; EC 2.7.11.1]
  105639820: casein kinase II subunit alpha-2 [K03097; EC 2.7.11.1]
  105639833: casein kinase II subunit alpha-2 [K03097; EC 2.7.11.1]
  105629231: nucleolar protein 6 [K14544]
  105646795: myb-like protein X isoform X1 [K14545]
  105634895: WD repeat-containing protein 43 [K14546]
  105643482: WD repeat-containing protein 43 isoform X1 [K14546]
  105635476: WD repeat-containing protein PCN [K14548]
  105636144: WD repeat-containing protein PCN [K14548]
  SWA1 (105635496): protein SLOW WALKER 1 [K14549]
  105648647: uncharacterized protein At3g06530 isoform X1 [K14550]
  105636448: WD repeat-containing protein 75 isoform X1 [K14552]
  105636658: U3 small nucleolar RNA-associated protein 18 homolog isoform X2 [K14553]
  105638688: U3 small nucleolar RNA-associated protein 21 homolog [K14554]
  TOZ (105632460): transducin beta-like protein 3 [K14555]
  105642296: WD repeat-containing protein 3 [K14556]
  105649316: U3 small nucleolar RNA-associated protein 6 homolog [K14557]
  PWP2 (105634897): periodic tryptophan protein 2 [K14558]
  105640365: U3 small nucleolar ribonucleoprotein protein MPP10 [K14559]
  105646784: U3 small nucleolar ribonucleoprotein protein IMP3 [K14560]
  IMP4 (105631201): U3 small nucleolar ribonucleoprotein protein IMP4 [K14561]
  105648436: rRNA 2'-O-methyltransferase fibrillarin 1 [K14563; EC 2.1.1.-]
  105642964: rRNA 2'-O-methyltransferase fibrillarin 2 [K14563; EC 2.1.1.-]
  105640221: nucleolar protein 56 [K14564]
  105636449: probable nucleolar protein 5-1 [K14565]
  105647630: probable nucleolar protein 5-1 [K14565]
  NAP57 (105639392): H/ACA ribonucleoprotein complex subunit 4 [K11131; EC 5.4.99.-]
  105650617: H/ACA ribonucleoprotein complex subunit 2-like protein [K11129]
  105632632: putative H/ACA ribonucleoprotein complex subunit 1-like protein 1 [K11128]
  105630156: rRNA-processing protein FCF1 homolog [K14566]
  105642539: uncharacterized protein C57A7.06 [K14567]
  105634419: ribosomal RNA small subunit methyltransferase nep-1 isoform X1 [K14568; EC 2.1.1.260]
  105634480: ribosome biogenesis protein BMS1 homolog [K14569]
  105636564: RNA cytidine acetyltransferase 1 [K14521; EC 2.3.1.-]
  105643040: RNA cytidine acetyltransferase 1 [K14521; EC 2.3.1.-]
  105641395: RNA cytidine acetyltransferase 1 isoform X1 [K14521; EC 2.3.1.-]
  105643795: probable RNA 3'-terminal phosphate cyclase-like protein [K11108]
  POP1 (105640062): uncharacterized protein LOC105640062 isoform X1 [K01164; EC 3.1.26.5]
  POP4 (105642176): RNases MRP/P 32.9 kDa subunit isoform X1 [K03538; EC 3.1.26.5]
  EMB1687 (105641577): probable ribonuclease P/MRP protein subunit POP5 [K03537; EC 3.1.26.5]
  GAF1 (105628183): protein GAMETOPHYTE DEFECTIVE 1 isoform X1 [K03539; EC 3.1.26.5]
  105629175: small RNA degrading nuclease 5 [K14570; EC 3.1.-.-]
  SDN3 (105639985): small RNA degrading nuclease 3 isoform X1 [K14570; EC 3.1.-.-]
  105636671: oligoribonuclease [K13288; EC 3.1.-.-]
  XRN3 (105635361): 5'-3' exoribonuclease 3 isoform X1 [K12619; EC 3.1.13.-]
  PDE318 (105643273): nucleolar GTP-binding protein 1 [K06943]
  105648273: nucleolar GTP-binding protein 1 [K06943]
  ATNUG2 (105629173): nuclear/nucleolar GTPase 2 [K14537]
  NSN1 (105644407): guanine nucleotide-binding protein-like NSN1 [K14538]
  105635574: LOW QUALITY PROTEIN: cell division control protein 48 homolog C [K14571]
  105639509: cell division control protein 48 homolog C isoform X1 [K14571]
  105631418: midasin [K14572]
  105630117: RNA-binding protein 28 isoform X1 [K14573]
  105645830: RNA-binding protein NOB1 [K11883]
  105639313: GTP-binding nuclear protein Ran1A [K07936]
  105637667: GTP-binding nuclear protein Ran-3 [K07936]
  105649014: LOW QUALITY PROTEIN: protein EXPORTIN 1A [K14290]
  NMD3 (105645459): 60S ribosomal export protein NMD3 [K07562]
  105645316: eukaryotic translation initiation factor 6-2 [K03264]
  105629172: ribosome maturation protein SBDS isoform X1 [K14574]
  105629364: elongation factor-like GTPase 1 [K14536; EC 3.6.5.-]
  105629376: GTPase LSG1-2 [K14539; EC 3.6.1.-]
  AAK6 (105628132): adenylate kinase isoenzyme 6 homolog [K18532; EC 2.7.4.3]
  105640197: serine/threonine-protein kinase rio1 [K07178; EC 2.7.11.1]
  105641868: serine/threonine-protein kinase rio2 isoform X1 [K07179; EC 2.7.11.1]
  rrn16 (7636408): rrn16 [K01979]
  rrn23 (7636405): rrn23 [K01982]
  119370523: 28S ribosomal RNA [K01982]
  rrn5 (7636403): rrn5 [K01981]
  rrn5 (7636396): rrn5 [K01981]
  119370699: small nucleolar RNA U3 [K14483]
  119369356: small nucleolar RNA U3 [K14483]

The pathway described above: Ribosome biogenesis in eukaryotes - Jatropha curcas (Barbados nut)
KEGG pathway jcu03008
Class: Genetic Information Processing > Translation
